Glycerophospholipid metabolism in Bacillus pseudofirmus OF4 (part 1 of 2)
Subsystem of AGORA2 Bacillus pseudofirmus OF4, a genome-scale metabolic model of Bacillus pseudofirmus OF4, version 2.01. It holds 165 reactions and 19 genes.

1. 14-methyl-hexa-decanoyl-ACP[acyl-carrier-protein] transferase (AIHPDCOATA), EC 2.3.1.180
   14-methyl-hexa-decanoyl-ACP + CoA <=> acyl carrier protein + fa12coa,Anteiso-C17:0 CoA Anteisoheptadecanoyl-CoA  (cytosol)
   Genes: g.1270.peg.3669

2. 2-methylbutanoyl-CoA[acyl-carrier-protein] transferase (2MBCOATA), EC 2.3.1.180
   2-methylbutanoyl-CoA(4-) + acyl carrier protein <=> 2-methylbutanoyl-ACP,2-methylbutyryl-ACP + CoA  (cytosol)
   Genes: g.1270.peg.3669

3. 12-methyl-tetra-decanoyl-ACP[acyl-carrier-protein] transferase (AIPDCOATA), EC 2.3.1.180
   12-methyl-tetra-decanoyl-ACP + CoA <=> acyl carrier protein + fa4coa,Anteiso-C15:0 CoA Anteisopentadecanoyl-CoA  (cytosol)
   Genes: g.1270.peg.3669

4. 2-methylpropionyl-CoA[acyl-carrier-protein] transferase (IBCOATA), EC 2.3.1.180
   acyl carrier protein + isobutyryl-CoA(4-) <=> 2-methylpropionyl-ACP,isobutyryl-ACP + CoA  (cytosol)
   Genes: g.1270.peg.3669

5. 14-methyl-pentadecanoyl-ACP[acyl-carrier-protein] transferase (IHDCOATA), EC 2.3.1.180
   14-methyl-pentadecanoyl-ACP + CoA <=> acyl carrier protein + fa6coa,Iso-C16:0 CoA Isohexadecanoyl-CoA  (cytosol)
   Genes: g.1270.peg.3669

6. 15-methyl-hexa-decanoyl-ACP[acyl-carrier-protein] transferase (IHPDCOATA), EC 2.3.1.180
   15-methyl-hexa-decanoyl-ACP + CoA <=> acyl carrier protein + fa11coa, Iso-C17:0 CoA Isoheptadecanoyl-CoA  (cytosol)
   Genes: g.1270.peg.3669

7. 13-methyl-tetra-decanoyl-ACP[acyl-carrier-protein] transferase (IPDCOATA), EC 2.3.1.180
   13-methyl-tetra-decanoyl-ACP + CoA <=> acyl carrier protein + fa3coa,Iso-C15:0 CoA Isopentadecanoyl-CoA  (cytosol)
   Genes: g.1270.peg.3669

8. 12-methyl-tridecanoyl-ACP[acyl-carrier-protein] transferase (ITDCOATA), EC 2.3.1.180
   12-methyl-tridecanoyl-ACP + CoA <=> acyl carrier protein + fa1coa,Iso-C14:0 CoA Isotetradecanoyl-CoA  (cytosol)
   Genes: g.1270.peg.3669

9. 3-methylbutanoyl-CoA[acyl-carrier-protein] transferase (IVCOATA), EC 2.3.1.180
   acyl carrier protein + Isovaleryl-CoA <=> 3-methylbutanoyl-ACP,isovaleryl-ACP + CoA  (cytosol)
   Genes: g.1270.peg.3669

10. hexadecanoyl-ACP[acyl-carrier-protein] transferase (PMTCOATA), EC 2.3.1.180
   CoA + Palmitoyl-ACP (n-C16:0ACP) <=> acyl carrier protein + Palmitoyl-CoA (n-C16:0CoA)  (cytosol)
   Genes: g.1270.peg.3669

11. stearyl-ACP[acyl-carrier-protein] transferase (STCOATA), EC 2.3.1.180
   CoA + Octadecanoyl-ACP (n-C18:0ACP) <=> acyl carrier protein + Stearoyl-CoA (n-C18:0CoA)  (cytosol)
   Genes: g.1270.peg.3669

12. tetradecanoyl-ACP[acyl-carrier-protein] transferase (TDCOATA), EC 2.3.1.180
   CoA + Myristoyl-ACP (n-C14:0ACP) <=> acyl carrier protein + Tetradecanoyl-CoA (n-C14:0CoA)  (cytosol)
   Genes: g.1270.peg.3669

13. myristoyl-1-acylglycerol-3-phosphate O-acyltransferase (ACOAAGPAT140), EC 2.3.1.51
   1-tetradecanoyl-sn-glycerol 3-phosphate + Tetradecanoyl-CoA (n-C14:0CoA) => CoA + 1,2-ditetradecanoyl-sn-glycerol 3-phosphate  (cytosol)
   Genes: g.1270.peg.2816

14. CDP-diacylglycerol synthetase (n-C14:0) (DASYN140), EC 2.7.7.41
   CTP + H+ + 1,2-ditetradecanoyl-sn-glycerol 3-phosphate => CDP-1,2-ditetradecanoylglycerol + Diphosphate  (cytosol)
   Genes: g.1270.peg.3914

15. Phosphatidylglycerol synthase (n-C14:0) (PGSA140), EC 2.7.8.5
   CDP-1,2-ditetradecanoylglycerol + Glycerol 3-phosphate => CMP + H+ + Phosphatidylglycerophosphate (ditetradecanoyl, n-C14:0)  (cytosol)
   Genes: g.1270.peg.3781

16. Phosphatidylserine syntase (n-C14:0) (PSSA140), EC 2.7.8.8
   CDP-1,2-ditetradecanoylglycerol + L-serine => CMP + H+ + phosphatidylserine (ditetradecanoyl, n-C14:0)  (cytosol)
   Genes: g.1270.peg.1658

17. Phosphatidylserine decarboxylase (n-C14:0) (PSD140), EC 4.1.1.65
   H+ + phosphatidylserine (ditetradecanoyl, n-C14:0) => CO2 + phosphatidylethanolamine (ditetradecanoyl, n-C14:0)  (cytosol)
   Genes: g.1270.peg.1452

18. stearoyl-1-acylglycerol-3-phosphate O-acyltransferase (ACOAAGPAT180), EC 2.3.1.51
   1-octadecanoyl-sn-glycerol 3-phosphate + Stearoyl-CoA (n-C18:0CoA) => CoA + 1,2-dioctadecanoyl-sn-glycerol 3-phosphate  (cytosol)
   Genes: g.1270.peg.2816

19. CDP-diacylglycerol synthetase (n-C18:0) (DASYN180), EC 2.7.7.41
   CTP + H+ + 1,2-dioctadecanoyl-sn-glycerol 3-phosphate => CDP-1,2-dioctadecanoylglycerol + Diphosphate  (cytosol)
   Genes: g.1270.peg.3914

20. Phosphatidylglycerol synthase (n-C18:0) (PGSA180), EC 2.7.8.5
   CDP-1,2-dioctadecanoylglycerol + Glycerol 3-phosphate => CMP + H+ + Phosphatidylglycerophosphate (dioctadecanoyl, n-C18:0)  (cytosol)
   Genes: g.1270.peg.3781

21. phosphatidylglycerol phosphate phosphatase (n-C18:0) (PGPP180), EC 3.1.3.27
   H2O + Phosphatidylglycerophosphate (dioctadecanoyl, n-C18:0) => Phosphatidylglycerol (dioctadecanoyl, n-C18:0) + phosphate  (cytosol)

22. stearoyl-cardiolipin synthase (CLPNS180), EC 2.7.8.-
   2 Phosphatidylglycerol (dioctadecanoyl, n-C18:0) <=> cardiolipin (tetraoctadecanoyl, n-C18:0) + Glycerol  (cytosol)
   Genes: g.1270.peg.89 or g.1270.peg.2494

23. myristoyl-cardiolipin synthase (CLPNS140), EC 2.7.8.-
   2 Phosphatidylglycerol (ditetradecanoyl, n-C14:0) <=> cardiolipin (tetratetradecanoyl, n-C14:0) + Glycerol  (cytosol)
   Genes: g.1270.peg.2494 or g.1270.peg.89

24. palmitoyl-cardiolipin synthase (CLPNS160), EC 2.7.8.-
   2 Phosphatidylglycerol (dihexadecanoyl, n-C16:0) <=> cardiolipin (tetrahexadecanoyl, n-C16:0) + Glycerol  (cytosol)
   Genes: g.1270.peg.2494 or g.1270.peg.89

25. anteisopentadecanoyl-cardiolipin synthase (CLPNSAI15), EC 2.7.8.-
   2 Phosphatidylglycerol (12-methyl-tetradecanoyl, anteiso-C15) <=> cardiolipin (12-methyl-tetradecanoyl, anteiso-C15) + Glycerol  (cytosol)
   Genes: g.1270.peg.89 or g.1270.peg.2494

26. anteisoheptadecanoyl-cardiolipin synthase (CLPNSAI17), EC 2.7.8.-
   2 Phosphatidylglycerol (14-methyl-hexadecanoyl, anteiso-C17) <=> cardiolipin (14-methyl-hexadecanoyl, anteiso-C17) + Glycerol  (cytosol)
   Genes: g.1270.peg.89 or g.1270.peg.2494

27. isotetradecanoyl-cardiolipin synthase (CLPNSI14), EC 2.7.8.-
   2 Phosphatidylglycerol (12-methyltridecanoyl, iso-C14) <=> cardiolipin (12-methyl-tridecanoyl, iso-C14) + Glycerol  (cytosol)
   Genes: g.1270.peg.89 or g.1270.peg.2494

28. isopentadecanoyl-cardiolipin synthase (CLPNSI15), EC 2.7.8.-
   2 Phosphatidylglycerol (13-methyltetradecanoyl, iso-C15) <=> cardiolipin (13-methyl-tetradecanoyl, iso-C15) + Glycerol  (cytosol)
   Genes: g.1270.peg.2494 or g.1270.peg.89

29. isohexadecanoyl-cardiolipin synthase (CLPNSI16), EC 2.7.8.-
   2 Phosphatidylglycerol (14-methylpentadecanoyl, iso-C16) <=> cardiolipin (14-methyl-pentadecanoyl, iso-C16) + Glycerol  (cytosol)
   Genes: g.1270.peg.89 or g.1270.peg.2494

30. isoheptadecanoyl-cardiolipin synthase (CLPNSI17), EC 2.7.8.-
   2 Phosphatidylglycerol (15-methyl-hexadecanoyl, iso-C17) <=> cardiolipin (15-methyl-hexadecanoyl, iso-C17) + Glycerol  (cytosol)
   Genes: g.1270.peg.89 or g.1270.peg.2494

31. Glycerol Kinase (GLYK), EC 2.7.1.30
   ATP + Glycerol => ADP + Glycerol 3-phosphate + H+  (cytosol)
   Genes: g.1270.peg.1227

32. glycerol-3-phosphate acyltransferase (C12:0) (G3PAT120), EC 2.3.1.15
   Dodecanoyl-ACP (n-C12:0ACP) + Glycerol 3-phosphate => 1-acyl-sn-glycerol 3-phosphate(2-) + acyl carrier protein  (cytosol)
   Genes: g.1270.peg.2090 and g.1270.peg.3554

33. 1-tetradecanoyl-sn-glycerol 3-phosphate O-acyltransferase (n-C12:0) (AGPAT120), EC 2.3.1.51
   1-acyl-sn-glycerol 3-phosphate(2-) + Dodecanoyl-ACP (n-C12:0ACP) => acyl carrier protein + 1,2-didodecanoyl-sn-glycerol 3-phosphate  (cytosol)
   Genes: g.1270.peg.2816

34. CDP-diacylglycerol synthetase (n-C12:0) (DASYN120), EC 2.7.7.41
   CTP + H+ + 1,2-didodecanoyl-sn-glycerol 3-phosphate => CDP-1,2-didodecanoylglycerol + Diphosphate  (cytosol)
   Genes: g.1270.peg.3914

35. Phosphatidylglycerol synthase (n-C12:0) (PGSA120), EC 2.7.8.5
   CDP-1,2-didodecanoylglycerol + Glycerol 3-phosphate => CMP + H+ + Phosphatidylglycerophosphate (didodecanoyl, n-C12:0)  (cytosol)
   Genes: g.1270.peg.3781

36. Phosphatidylserine syntase (n-C12:0) (PSSA120), EC 2.7.8.8
   CDP-1,2-didodecanoylglycerol + L-serine => CMP + H+ + phosphatidylserine (didodecanoyl, n-C12:0)  (cytosol)
   Genes: g.1270.peg.1658

37. Phosphatidylserine decarboxylase (n-C12:0) (PSD120), EC 4.1.1.65
   H+ + phosphatidylserine (didodecanoyl, n-C12:0) => CO2 + phosphatidylethanolamine (didodecanoyl, n-C12:0)  (cytosol)
   Genes: g.1270.peg.1452

38. Lysophospholipase L1 (2-acylglycerophosphotidate, n-C12:0) (LPLIPAL1A120), EC 3.1.1.5
   1-acyl-sn-glycerol 3-phosphate(2-) + H2O => laurate + Glycerol 3-phosphate + H+  (cytosol)
   Genes: g.1270.peg.1351 or g.1270.peg.4178

39. glycerol-3-phosphate acyltransferase (C14:0) (G3PAT140), EC 2.3.1.15
   Glycerol 3-phosphate + Myristoyl-ACP (n-C14:0ACP) => 1-tetradecanoyl-sn-glycerol 3-phosphate + acyl carrier protein  (cytosol)
   Genes: g.1270.peg.2090 and g.1270.peg.3554

40. 1-tetradecanoyl-sn-glycerol 3-phosphate O-acyltransferase (n-C14:0) (AGPAT140), EC 2.3.1.51
   1-tetradecanoyl-sn-glycerol 3-phosphate + Myristoyl-ACP (n-C14:0ACP) => acyl carrier protein + 1,2-ditetradecanoyl-sn-glycerol 3-phosphate  (cytosol)
   Genes: g.1270.peg.2816

41. Lysophospholipase L1 (2-acylglycerophosphotidate, n-C14:0) (LPLIPAL1A140), EC 3.1.1.5
   1-tetradecanoyl-sn-glycerol 3-phosphate + H2O => Glycerol 3-phosphate + H+ + tetradecanoate (n-C14:0)  (cytosol)
   Genes: g.1270.peg.1351 or g.1270.peg.4178

42. glycerol-3-phosphate acyltransferase (C14:1) (G3PAT141), EC 2.3.1.15
   Glycerol 3-phosphate + cis-tetradec-7-enoyl-[acyl-carrier protein] (n-C14:1) => 1-tetradec-7-enoyl-sn-glycerol 3-phosphate + acyl carrier protein  (cytosol)
   Genes: g.1270.peg.2090 and g.1270.peg.3554

43. 1-tetradec-7-enoyl-sn-glycerol 3-phosphate O-acyltransferase (n-C14:1) (AGPAT141), EC 2.3.1.51
   1-tetradec-7-enoyl-sn-glycerol 3-phosphate + cis-tetradec-7-enoyl-[acyl-carrier protein] (n-C14:1) => acyl carrier protein + 1,2-ditetradec-7-enoyl-sn-glycerol 3-phosphate  (cytosol)
   Genes: g.1270.peg.2816

44. CDP-diacylglycerol synthetase (n-C14:1) (DASYN141), EC 2.7.7.41
   CTP + H+ + 1,2-ditetradec-7-enoyl-sn-glycerol 3-phosphate => CDP-1,2-ditetradec-7-enoylglycerol + Diphosphate  (cytosol)
   Genes: g.1270.peg.3914

45. Phosphatidylglycerol synthase (n-C14:1) (PGSA141), EC 2.7.8.5
   CDP-1,2-ditetradec-7-enoylglycerol + Glycerol 3-phosphate => CMP + H+ + Phosphatidylglycerophosphate (ditetradec-7-enoyl, n-C14:1)  (cytosol)
   Genes: g.1270.peg.3781

46. Phosphatidylserine syntase (n-C14:1) (PSSA141), EC 2.7.8.8
   CDP-1,2-ditetradec-7-enoylglycerol + L-serine => CMP + H+ + phosphatidylserine (ditetradec-7-enoyl, n-C14:1)  (cytosol)
   Genes: g.1270.peg.1658

47. Phosphatidylserine decarboxylase (n-C14:1) (PSD141), EC 4.1.1.65
   H+ + phosphatidylserine (ditetradec-7-enoyl, n-C14:1) => CO2 + phosphatidylethanolamine (ditetradec-7-enoyl, n-C14:1)  (cytosol)
   Genes: g.1270.peg.1452

48. Lysophospholipase L1 (2-acylglycerophosphotidate, n-C14:1) (LPLIPAL1A141), EC 3.1.1.5
   1-tetradec-7-enoyl-sn-glycerol 3-phosphate + H2O => Glycerol 3-phosphate + H+ + tetradecenoate (n-C14:1)  (cytosol)
   Genes: g.1270.peg.1351 or g.1270.peg.4178

49. glycerol-3-phosphate acyltransferase (C16:0) (G3PAT160), EC 2.3.1.15
   Glycerol 3-phosphate + Palmitoyl-ACP (n-C16:0ACP) => 1-hexadecanoyl-sn-glycerol 3-phosphate + acyl carrier protein  (cytosol)
   Genes: g.1270.peg.3554 and g.1270.peg.2090

50. palmitoyl-1-acylglycerol-3-phosphate O-acyltransferase (ACOAAGPAT160), EC 2.3.1.51
   1-hexadecanoyl-sn-glycerol 3-phosphate + Palmitoyl-CoA (n-C16:0CoA) => CoA + 1,2-dihexadecanoyl-sn-glycerol 3-phosphate  (cytosol)
   Genes: g.1270.peg.2816

51. CDP-diacylglycerol synthetase (n-C16:0) (DASYN160), EC 2.7.7.41
   CTP + H+ + 1,2-dihexadecanoyl-sn-glycerol 3-phosphate => CDP-1,2-dihexadecanoylglycerol + Diphosphate  (cytosol)
   Genes: g.1270.peg.3914

52. Phosphatidylglycerol synthase (n-C16:0) (PGSA160), EC 2.7.8.5
   CDP-1,2-dihexadecanoylglycerol + Glycerol 3-phosphate => CMP + H+ + Phosphatidylglycerophosphate (dihexadecanoyl, n-C16:0)  (cytosol)
   Genes: g.1270.peg.3781

53. Phosphatidylserine syntase (n-C16:0) (PSSA160), EC 2.7.8.8
   CDP-1,2-dihexadecanoylglycerol + L-serine => CMP + H+ + phosphatidylserine (dihexadecanoyl, n-C16:0)  (cytosol)
   Genes: g.1270.peg.1658

54. Phosphatidylserine decarboxylase (n-C16:0) (PSD160), EC 4.1.1.65
   H+ + phosphatidylserine (dihexadecanoyl, n-C16:0) => CO2 + phosphatidylethanolamine (dihexadecanoyl, n-C16:0)  (cytosol)
   Genes: g.1270.peg.1452

55. 1-hexadecanoyl-sn-glycerol 3-phosphate O-acyltransferase (n-C16:0) (AGPAT160), EC 2.3.1.51
   1-hexadecanoyl-sn-glycerol 3-phosphate + Palmitoyl-ACP (n-C16:0ACP) => acyl carrier protein + 1,2-dihexadecanoyl-sn-glycerol 3-phosphate  (cytosol)
   Genes: g.1270.peg.2816

56. Lysophospholipase L1 (2-acylglycerophosphotidate, n-C16:0) (LPLIPAL1A160), EC 3.1.1.5
   1-hexadecanoyl-sn-glycerol 3-phosphate + H2O => Glycerol 3-phosphate + H+ + Hexadecanoate (n-C16:0)  (cytosol)
   Genes: g.1270.peg.4178 or g.1270.peg.1351

57. glycerol-3-phosphate acyltransferase (C16:1) (G3PAT161), EC 2.3.1.15
   Glycerol 3-phosphate + cis-hexadec-9-enoyl-[acyl-carrier protein] (n-C16:1) => 1-hexadec-9-enoyl-sn-glycerol 3-phosphate + acyl carrier protein  (cytosol)
   Genes: g.1270.peg.3554 and g.1270.peg.2090

58. 1-hexadec-7-enoyl-sn-glycerol 3-phosphate O-acyltransferase (n-C16:1) (AGPAT161), EC 2.3.1.51
   1-hexadec-9-enoyl-sn-glycerol 3-phosphate + cis-hexadec-9-enoyl-[acyl-carrier protein] (n-C16:1) => acyl carrier protein + 1,2-dihexadec-9-enoyl-sn-glycerol 3-phosphate  (cytosol)
   Genes: g.1270.peg.2816

59. CDP-diacylglycerol synthetase (n-C16:1) (DASYN161), EC 2.7.7.41
   CTP + H+ + 1,2-dihexadec-9-enoyl-sn-glycerol 3-phosphate => CDP-1,2-dihexadec-9-enoylglycerol + Diphosphate  (cytosol)
   Genes: g.1270.peg.3914

60. Phosphatidylglycerol synthase (n-C16:1) (PGSA161), EC 2.7.8.5
   CDP-1,2-dihexadec-9-enoylglycerol + Glycerol 3-phosphate => CMP + H+ + Phosphatidylglycerophosphate (dihexadec-9-enoyl, n-C16:1)  (cytosol)
   Genes: g.1270.peg.3781

61. Phosphatidylserine syntase (n-C16:1) (PSSA161), EC 2.7.8.8
   CDP-1,2-dihexadec-9-enoylglycerol + L-serine => CMP + H+ + phosphatidylserine (dihexadec-9-enoyl, n-C16:1)  (cytosol)
   Genes: g.1270.peg.1658

62. Phosphatidylserine decarboxylase (n-C16:1) (PSD161), EC 4.1.1.65
   H+ + phosphatidylserine (dihexadec-9-enoyl, n-C16:1) => CO2 + phosphatidylethanolamine (dihexadec-9enoyl, n-C16:1)  (cytosol)
   Genes: g.1270.peg.1452

63. Lysophospholipase L1 (2-acylglycerophosphotidate, n-C16:1) (LPLIPAL1A161), EC 3.1.1.5
   1-hexadec-9-enoyl-sn-glycerol 3-phosphate + H2O => Glycerol 3-phosphate + H+ + Hexadecenoate (n-C16:1)  (cytosol)
   Genes: g.1270.peg.4178 or g.1270.peg.1351

64. glycerol-3-phosphate acyltransferase (C18:0) (G3PAT180), EC 2.3.1.15
   Glycerol 3-phosphate + Octadecanoyl-ACP (n-C18:0ACP) => 1-octadecanoyl-sn-glycerol 3-phosphate + acyl carrier protein  (cytosol)
   Genes: g.1270.peg.2090 and g.1270.peg.3554

65. 1-octadecanoyl-sn-glycerol 3-phosphate O-acyltransferase (n-C18:0) (AGPAT180), EC 2.3.1.51
   1-octadecanoyl-sn-glycerol 3-phosphate + Octadecanoyl-ACP (n-C18:0ACP) => acyl carrier protein + 1,2-dioctadecanoyl-sn-glycerol 3-phosphate  (cytosol)
   Genes: g.1270.peg.2816

66. Lysophospholipase L1 (2-acylglycerophosphotidate, n-C18:0) (LPLIPAL1A180), EC 3.1.1.5
   1-octadecanoyl-sn-glycerol 3-phosphate + H2O => Glycerol 3-phosphate + H+ + octadecanoate (n-C18:0)  (cytosol)
   Genes: g.1270.peg.4178 or g.1270.peg.1351

67. glycerol-3-phosphate acyltransferase (C18:1) (G3PAT181), EC 2.3.1.15
   Glycerol 3-phosphate + cis-octadec-11-enoyl-[acyl-carrier protein] (n-C18:1) => 1-octadec-11-enoyl-sn-glycerol 3-phosphate + acyl carrier protein  (cytosol)
   Genes: g.1270.peg.3554 and g.1270.peg.2090

68. 1-octadec-7-enoyl-sn-glycerol 3-phosphate O-acyltransferase (n-C18:1) (AGPAT181), EC 2.3.1.51
   1-octadec-11-enoyl-sn-glycerol 3-phosphate + cis-octadec-11-enoyl-[acyl-carrier protein] (n-C18:1) => acyl carrier protein + 1,2-dioctadec-11-enoyl-sn-glycerol 3-phosphate  (cytosol)
   Genes: g.1270.peg.2816

69. CDP-diacylglycerol synthetase (n-C18:1) (DASYN181), EC 2.7.7.41
   CTP + H+ + 1,2-dioctadec-11-enoyl-sn-glycerol 3-phosphate => CDP-1,2-dioctadec-11-enoylglycerol + Diphosphate  (cytosol)
   Genes: g.1270.peg.3914

70. Phosphatidylglycerol synthase (n-C18:1) (PGSA181), EC 2.7.8.5
   CDP-1,2-dioctadec-11-enoylglycerol + Glycerol 3-phosphate => CMP + H+ + Phosphatidylglycerophosphate (dioctadec-11-enoyl, n-C18:1)  (cytosol)
   Genes: g.1270.peg.3781

71. Phosphatidylserine syntase (n-C18:1) (PSSA181), EC 2.7.8.8
   CDP-1,2-dioctadec-11-enoylglycerol + L-serine => CMP + H+ + phosphatidylserine (dioctadec-11-enoyl, n-C18:1)  (cytosol)
   Genes: g.1270.peg.1658

72. Phosphatidylserine decarboxylase (n-C18:1) (PSD181), EC 4.1.1.65
   H+ + phosphatidylserine (dioctadec-11-enoyl, n-C18:1) => CO2 + phosphatidylethanolamine (dioctadec-11-enoyl, n-C18:1)  (cytosol)
   Genes: g.1270.peg.1452

73. Lysophospholipase L1 (2-acylglycerophosphotidate, n-C18:1) (LPLIPAL1A181), EC 3.1.1.5
   1-octadec-11-enoyl-sn-glycerol 3-phosphate + H2O => Glycerol 3-phosphate + H+ + octadecenoate (n-C18:1)  (cytosol)
   Genes: g.1270.peg.1351 or g.1270.peg.4178

74. anteisopentadecanoyl-glycerol-3-phosphate O-acyltransferase (G3PATAI15), EC 2.3.1.15
   fa4coa,Anteiso-C15:0 CoA Anteisopentadecanoyl-CoA + Glycerol 3-phosphate + H+ => 1-anteisopentadecanoyl-sn-glycerol 3-phosphate (12-methyl-tetradecanoyl, anteiso-C15) + CoA  (cytosol)
   Genes: g.1270.peg.2090 and g.1270.peg.3554

75. anteisopentadecanoyl-1-acylglycerol-3-phosphate O-acyltransferase (ACOAAGPATAI15), EC 2.3.1.51
   1-anteisopentadecanoyl-sn-glycerol 3-phosphate (12-methyl-tetradecanoyl, anteiso-C15) + fa4coa,Anteiso-C15:0 CoA Anteisopentadecanoyl-CoA => CoA + H+ + 1,2-dianteisopentadecanoyl-sn-glycerol 3-phosphate (12-methyl-tetradecanoyl, anteiso-C15)  (cytosol)
   Genes: g.1270.peg.2816

76. anteisopentadecanoyl-phosphatidate cytidylyltransferase (DASYNAI15), EC 2.7.7.41
   CTP + H+ + 1,2-dianteisopentadecanoyl-sn-glycerol 3-phosphate (12-methyl-tetradecanoyl, anteiso-C15) => CDP-1,2-dianteisopentadecanoylglycerol (12-methyl-tetradecanoyl, anteiso-C15) + Diphosphate  (cytosol)
   Genes: g.1270.peg.3914

77. anteisopentadecanoyl-CDPdiacylglycerolsn-glycerol-3-phosphate 3-phosphatidyltransferase (PGSAAI15), EC 2.7.8.5
   CDP-1,2-dianteisopentadecanoylglycerol (12-methyl-tetradecanoyl, anteiso-C15) + Glycerol 3-phosphate => CMP + H+ + Phosphatidylglycerophosphate (12-methyl-tetradecanoyl, anteiso-C15)  (cytosol)
   Genes: g.1270.peg.3781

78. anteisopentadecanoyl-CDPdiacylglycerol-serine O-phosphatidyltransferase (PSSAAI15), EC 2.7.8.8
   CDP-1,2-dianteisopentadecanoylglycerol (12-methyl-tetradecanoyl, anteiso-C15) + L-serine => CMP + H+ + Phosphatidylserine (12-methyl-tetradecanoyl, anteiso-C15)  (cytosol)
   Genes: g.1270.peg.1658

79. anteisopentadecanoyl-phosphatidylserine decarboxylase (PSDAI15), EC 4.1.1.65
   H+ + Phosphatidylserine (12-methyl-tetradecanoyl, anteiso-C15) => CO2 + Phosphatidylethanolamine (12-methyl-tetradecanoyl, anteiso-C15)  (cytosol)
   Genes: g.1270.peg.1452

80. anteisoheptadecanoyl-glycerol-3-phosphate O-acyltransferase (G3PATAI17), EC 2.3.1.15
   fa12coa,Anteiso-C17:0 CoA Anteisoheptadecanoyl-CoA + Glycerol 3-phosphate => 1-anteisoheptadecanoyl-sn-glycerol 3-phosphate (14-methyl-hexadecanoyl, anteiso-C17) + CoA  (cytosol)
   Genes: g.1270.peg.2090 and g.1270.peg.3554

81. anteisoheptadecanoyl-1-acylglycerol-3-phosphate O-acyltransferase (ACOAAGPATAI17), EC 2.3.1.51
   1-anteisoheptadecanoyl-sn-glycerol 3-phosphate (14-methyl-hexadecanoyl, anteiso-C17) + fa12coa,Anteiso-C17:0 CoA Anteisoheptadecanoyl-CoA => CoA + 1,2-dianteisoheptadecanoyl-sn-glycerol 3-phosphate (14-methyl-hexadecanoyl, anteiso-C17)  (cytosol)
   Genes: g.1270.peg.2816

82. anteisoheptadecanoyl-phosphatidate cytidylyltransferase (DASYNAI17), EC 2.7.7.41
   CTP + H+ + 1,2-dianteisoheptadecanoyl-sn-glycerol 3-phosphate (14-methyl-hexadecanoyl, anteiso-C17) => CDP-1,2-dianteisoheptadecanoylglycerol (14-methyl-hexadecanoyl, anteiso-C17) + Diphosphate  (cytosol)
   Genes: g.1270.peg.3914

83. anteisoheptadecanoyl-CDPdiacylglycerolsn-glycerol-3-phosphate 3-phosphatidyltransferase (PGSAAI17), EC 2.7.8.5
   CDP-1,2-dianteisoheptadecanoylglycerol (14-methyl-hexadecanoyl, anteiso-C17) + Glycerol 3-phosphate => CMP + H+ + Phosphatidylglycerophosphate (14-methyl-hexadecanoyl, anteiso-C17)  (cytosol)
   Genes: g.1270.peg.3781

84. anteisoheptadecanoyl-Phosphatidylglycerophosphate phosphohydrolase (PGPPAI17), EC 3.1.3.27
   H2O + Phosphatidylglycerophosphate (14-methyl-hexadecanoyl, anteiso-C17) => Phosphatidylglycerol (14-methyl-hexadecanoyl, anteiso-C17) + phosphate  (cytosol)

85. anteisoheptadecanoyl-CDPdiacylglycerol-serine O-phosphatidyltransferase (PSSAAI17), EC 2.7.8.8
   CDP-1,2-dianteisoheptadecanoylglycerol (14-methyl-hexadecanoyl, anteiso-C17) + L-serine => CMP + H+ + Phosphatidylserine (14-methyl-hexadecanoyl, anteiso-C17)  (cytosol)
   Genes: g.1270.peg.1658